Cyclic 2,3-diphosphoglycerate biosynthesis in Thermococcus celericrescens

Class: Thermoadapter biosynthesis. Proteins placed by automatic annotation (unreviewed entries).

Sub-pathway: cyclic 2,3-diphosphoglycerate from 2-phospho-D-glycerate
Step 1 of 2: 2-phosphoglycerate kinase (EC 2.7.2.16). Genes: pgk2 (APY94_04280, A0A117ITH7)
  (2R)-2-phosphoglycerate + ATP = (2R)-2,3-bisphosphoglycerate + ADP + H(+) [RHEA:42408]
